D-ribose degradation in Loktanella fryxellensis

Class: Carbohydrate metabolism. Proteins placed by automatic annotation (unreviewed entries).

Sub-pathway: D-ribose 5-phosphate from beta-D-ribopyranose
Step 1 of 2: D-ribose pyranase (EC 5.4.99.62). Genes: rbsD (SAMN04488003_101306, A0A1H7YU05)
  beta-D-ribopyranose = beta-D-ribofuranose [RHEA:25432]
Step 2 of 2: ribokinase (EC 2.7.1.15). Genes: rbsK (SAMN04488003_10976, A0A1H8DX94)
  D-ribose + ATP = D-ribose 5-phosphate + ADP + H(+) [RHEA:13697]
